Organism: Drosophila hydei. Proteins placed by automatic annotation (unreviewed entries).

Member: diphthine--ammonia ligase (EC 6.3.1.14). Genes: LOC111605301 (A0A6J1MFI3)
  diphthine-[translation elongation factor 2] + NH4(+) + ATP = diphthamide-[translation elongation factor 2] + AMP + diphosphate + H(+) [RHEA:19753]
Member: 2-(3-amino-3-carboxypropyl)histidine synthase (EC 2.5.1.108). Genes: LOC111592804 (A0A6J1L7P4)
  L-histidyl-[translation elongation factor 2] + S-adenosyl-L-methionine = 2-[(3S)-amino-3-carboxypropyl]-L-histidyl-[translation elongation factor 2] + S-methyl-5'-thioadenosine + H(+) [RHEA:36783]
Member: diphthine methyl ester synthase (EC 2.1.1.314). Genes: LOC111595896 (A0A6J1LIN7)
  2-[(3S)-amino-3-carboxypropyl]-L-histidyl-[translation elongation factor 2] + 4 S-adenosyl-L-methionine = diphthine methyl ester-[translation elongation factor 2] + 4 S-adenosyl-L-homocysteine + 3 H(+) [RHEA:42652]
Other members. Genes: LOC111605442 (A0A6J1MRT8), LOC115483346 (A0A6J2SUA6)

Pathway: peptidyl-diphthamide biosynthesis (protein modification) in Drosophila hydei.
